Inositol phosphate metabolism in Staphylococcus equorum subsp equorum Mu2
Subsystem of AGORA2 Staphylococcus equorum subsp equorum Mu2, a genome-scale metabolic model of Staphylococcus equorum subsp equorum Mu2, version 2.01. It holds 3 reactions and 1 gene.

1. Myo-Inositol 1-Phosphatase, EC 3.1.3.25
   H2O + 1D-myo-inositol 1-phosphate(2-) → myo-inositol + phosphate  (cytosol)
   Genes: g.24945.CDS.2209

2. Myo-Inositol 3-Phosphatase, EC 3.1.3.25
   H2O + 1D-myo-inositol 3-phosphate(2-) → myo-inositol + phosphate  (cytosol)
   Genes: g.24945.CDS.2209

3. Myo-Inositol 4-Phosphatase, EC 3.1.3.25
   H2O + 1D-myo-inositol 4-phosphate(2-) → myo-inositol + phosphate  (cytosol)
   Genes: g.24945.CDS.2209